# Phytohormone action > jasmonic acid > biosynthesis > allene oxidase synthase (AOS)

Organism: Actinidia chinensis
Source: MapMan bin assignment (PLAZA 5.0)

Genes assigned to this bin (1):
- Actinidia15286

Identifier: 11.7.1.3
Parent bin: Phytohormone action > jasmonic acid > biosynthesis
